Organism: Botrimarina colliarenosi. Proteins placed by automatic annotation (unreviewed entries).

Sub-pathway: GDP-L-fucose from GDP-alpha-D-mannose
Step 2 of 2: GDP-L-fucose synthase (EC 1.1.1.271). Genes: fcl_2 (Pla108_08250, A0A5C6AIJ5)
  GDP-beta-L-fucose + NADP(+) = GDP-4-dehydro-alpha-D-rhamnose + NADPH + H(+) [RHEA:18885]

Pathway: GDP-L-fucose biosynthesis via de novo pathway (nucleotide-sugar biosynthesis) in Botrimarina colliarenosi.
